Regulon: Cagra.6767s0001 targets
Species: Capsella grandiflora
Database: PlantRegMap
Method: promoter scan with the factor's binding motif, no further support

Genes with the motif in their promoter (205):
Cagra.0003s0021 Cagra.0004s0001 Cagra.0050s0006 Cagra.0050s0074 Cagra.0050s0075 Cagra.0094s0017 Cagra.0096s0011 Cagra.0110s0014 Cagra.0147s0056 Cagra.0173s0011 Cagra.0202s0035 Cagra.0216s0022 Cagra.0228s0070 Cagra.0248s0124 Cagra.0263s0016 Cagra.0263s0021 Cagra.0268s0015 Cagra.0268s0016 Cagra.0301s0051 Cagra.0316s0038 Cagra.0316s0074 Cagra.0352s0014 Cagra.0430s0007 Cagra.0430s0013 Cagra.0444s0001
Cagra.0448s0027 Cagra.0448s0039 Cagra.0450s0033 Cagra.0483s0051 Cagra.0483s0081 Cagra.0493s0014 Cagra.0495s0010 Cagra.0537s0023 Cagra.0551s0021 Cagra.0551s0042 Cagra.0551s0059 Cagra.0568s0087 Cagra.0568s0088 Cagra.0570s0007 Cagra.0570s0030 Cagra.0578s0007 Cagra.0578s0021 Cagra.0596s0011 Cagra.0596s0012 Cagra.0596s0018 Cagra.0605s0013 Cagra.0605s0072 Cagra.0612s0106 Cagra.0666s0008 Cagra.0684s0032
Cagra.0690s0056 Cagra.0706s0006 Cagra.0712s0032 Cagra.0716s0064 Cagra.0824s0010 Cagra.0824s0119 Cagra.0846s0023 Cagra.0851s0001 Cagra.0876s0007 Cagra.0897s0004 Cagra.0897s0005 Cagra.0897s0056 Cagra.0906s0009 Cagra.0917s0060 Cagra.0926s0083 Cagra.0995s0004 Cagra.1004s0003 Cagra.1033s0013 Cagra.1033s0014 Cagra.1036s0029 Cagra.1036s0043 Cagra.1036s0053 Cagra.10399s0001 Cagra.10726s0005 Cagra.1085s0050
Cagra.1097s0003 Cagra.1138s0001 Cagra.11546s0006 Cagra.1157s0024 Cagra.11658s0003 Cagra.1194s0029 Cagra.1194s0042 Cagra.1225s0026 Cagra.1225s0113 Cagra.1232s0020 Cagra.12398s0002 Cagra.12428s0004 Cagra.1249s0002 Cagra.1262s0032 Cagra.12778s0002 Cagra.1317s0040 Cagra.13424s0006 Cagra.1365s0031 Cagra.1378s0008 Cagra.1390s0019 Cagra.1390s0020 Cagra.1398s0004 Cagra.15036s0057 Cagra.1504s0022 Cagra.1504s0047
Cagra.15322s0005 Cagra.1533s0010 Cagra.1569s0018 Cagra.1582s0013 Cagra.1613s0006 Cagra.1618s0005 Cagra.16586s0001 Cagra.1671s0216 Cagra.1671s0217 Cagra.1671s0240 Cagra.1671s0351 Cagra.1671s0376 Cagra.1718s0022 Cagra.1850s0012 Cagra.1850s0022 Cagra.1850s0027 Cagra.18855s0001 Cagra.1891s0003 Cagra.19062s0005 Cagra.1914s0026 Cagra.1945s0003 Cagra.1945s0004 Cagra.1961s0103 Cagra.1968s0030 Cagra.1986s0006
Cagra.1995s0011 Cagra.21433s0002 Cagra.2175s0029 Cagra.2235s0030 Cagra.2236s0001 Cagra.2236s0002 Cagra.2238s0063 Cagra.2252s0013 Cagra.2281s0016 Cagra.2281s0021 Cagra.2281s0022 Cagra.2315s0007 Cagra.2350s0042 Cagra.2418s0005 Cagra.2418s0006 Cagra.2420s0014 Cagra.2468s0009 Cagra.2471s0002 Cagra.2481s0019 Cagra.25006s0002 Cagra.25155s0005 Cagra.2516s0007 Cagra.2552s0013 Cagra.2622s0014 Cagra.27042s0002
Cagra.2935s0005 Cagra.2961s0011 Cagra.2991s0035 Cagra.3134s0002 Cagra.3166s0010 Cagra.3166s0013 Cagra.3356s0037 Cagra.3501s0115 Cagra.3501s0132 Cagra.3501s0148 Cagra.3501s0160 Cagra.3527s0006 Cagra.3631s0005 Cagra.3641s0018 Cagra.3744s0009 Cagra.3782s0006 Cagra.3793s0008 Cagra.3802s0006 Cagra.4003s0026 Cagra.4006s0029 Cagra.4138s0013 Cagra.4205s0004 Cagra.4222s0013 Cagra.4247s0025 Cagra.4395s0044
Cagra.4395s0169 Cagra.4395s0198 Cagra.4395s0222 Cagra.4396s0003 Cagra.4415s0001 Cagra.4431s0002 Cagra.4553s0004 Cagra.4553s0031 Cagra.4553s0032 Cagra.4643s0005 Cagra.4694s0006 Cagra.4694s0007 Cagra.4909s0023 Cagra.5070s0019 Cagra.5105s0005 Cagra.5456s0001 Cagra.5575s0007 Cagra.5954s0016 Cagra.6019s0002 Cagra.6254s0024 Cagra.6594s0019 Cagra.6777s0019 Cagra.6781s0001 Cagra.7094s0014 Cagra.8123s0004
Cagra.8209s0002 Cagra.8942s0003 Cagra.9172s0001 Cagra.9217s0009 Cagra.9388s0001
